Non-phosphorylated Entner-Doudoroff pathway in Silicimonas algicola KC90

Genome GCF_003970735.1 (Alphaproteobacteria); 9 of 11 orthologous groups present.

- Gdh, Glucose 1-dehydrogenase (COG1063; EC 1.1.1.47): EF888_RS00795 (WP_109760611.1, 345 aa), EF888_RS10790 (WP_109761145.1, 401 aa), EF888_RS13825 (WP_109758038.1, 345 aa), EF888_RS13930 (WP_109758018.1, 350 aa)
- Gld, Glucose 1-dehydrogenase (COG2303; EC 1.1.5.9): EF888_RS01510 (WP_109757131.1, 475 aa), EF888_RS02100 (WP_109757912.1, 547 aa), EF888_RS05870 (WP_206508442.1, 128 aa), EF888_RS08040 (WP_109759990.1, 536 aa), EF888_RS12995 (WP_109758188.1, 744 aa)
- Gnl, Gluconolactonase (COG3386; EC 3.1.1.17): EF888_RS14395 (WP_109760753.1, 291 aa), EF888_RS16040 (WP_109759851.1, 302 aa), EF888_RS17600 (WP_109759558.1, 287 aa)
- GntF, Gluconate kinase (COG1070; EC 2.7.1.12): EF888_RS01740 (WP_241239769.1, 490 aa), EF888_RS01745 (WP_109757169.1, 455 aa), EF888_RS08035 (WP_241239844.1, 500 aa)
- Gad, Gluconate dehydratase (COG4948; EC 4.2.1.39): EF888_RS03655 (WP_109757500.1, 398 aa), EF888_RS15565 (WP_109760963.1, 383 aa), EF888_RS15610 (WP_109760954.1, 367 aa), EF888_RS17695 (WP_109759541.1, 409 aa), EF888_RS18930 (WP_109760875.1, 321 aa)
- CutA, Glyceraldehyde dehydrogenase large chain (COG1529; EC 1.2.99.8): EF888_RS04490 (WP_109757640.1, 908 aa), EF888_RS05615 (WP_109757846.1, 791 aa), EF888_RS05630 (WP_109757979.1, 726 aa), EF888_RS09130 (WP_109758702.1, 763 aa), EF888_RS13820 (WP_109758039.1, 713 aa)
- CutB, Glyceraldehyde dehydrogenase medium chain (COG1319; EC 1.2.99.8): EF888_RS04495 (WP_109757641.1, 276 aa), EF888_RS05620 (WP_109757847.1, 262 aa), EF888_RS05635 (WP_109757849.1, 324 aa), EF888_RS18945 (WP_109760872.1, 264 aa)
- CutC, Glyceraldehyde dehydrogenase small chain (COG2080; EC 1.2.99.8): EF888_RS04490 (WP_109757640.1, 908 aa), EF888_RS05610 (WP_109757845.1, 159 aa), EF888_RS05640 (WP_109757850.1, 172 aa), EF888_RS13815 (WP_277601022.1, 153 aa), EF888_RS18950 (WP_109760943.1, 157 aa)
- GckA, Glycerate 2-kinase (COG2379; EC 2.7.1.165): EF888_RS21385 (WP_109759233.1, 419 aa)
Not found in this genome: GntK (COG3265), GarK (COG1929)
